Organism: Manihot esculenta
Source: CassavaCyc enzyme list, placed on PMN pathways by enzyme name (computationally predicted pathway/genome database)

Reaction steps:
1. umbelliferone + prenyl diphosphate => demethylsuberosin + diphosphate (EC 2.5.1.-)
   no enzyme is linked to this step in the database
   follows step 5
2. demethylsuberosin + dioxygen + NADPH => (+)-marmesin + NADP+ + H2O (EC 1.14.14.66)
   no enzyme is linked to this step in the database
3. (+)-marmesin + NADPH + dioxygen => psoralen + NADP+ + acetone + H2O (EC 1.14.14.141)
   enzyme: psoralen synthase, encoded by Manes.14G059000, Manes.14G059400
4. psoralen + NADPH + H2O => bergaptol + NADP+
   no enzyme is linked to this step in the database
5. bergaptol + S-adenosyl-L-methionine => bergapten + S-adenosyl-L-homocysteine (EC 2.1.1.69)
   no enzyme is linked to this step in the database

Genes (2): Manes.14G059000, Manes.14G059400

Pathway name: linear furanocoumarin biosynthesis

Identifier: PWY-5365
Pathway class: Coumarins Biosynthesis
Expected taxonomic range: Magnoliophyta
Evidence in the reference record: computational

Summary (from the reference record of this pathway):
Linear furanocoumarin biosynthesis is stimulated by fungal elicitors [PMID 6682038, 8062387] and stresses, such as wounding or acid fog, and serve to reinforce the cell wall. Biosynthesis of bergapten is the last fully elucidated step in this biosynthetic pathway. Further hydoxylated and methyl ester forms are known to be produced through a series of as yet unidentified reactions.
